# Carbon fixation in photosynthetic organisms - Labilibaculum antarcticum
KEGG pathway mbas00710
Organism: Labilibaculum antarcticum (Prokaryotes > Bacteria > Bacteroidota > Labilibaculum)
Genes are placed on KEGG's reference pathway by orthology. The organism may not use every step.
Class: Metabolism > Energy metabolism

CAM (Crassulacean acid metabolism), dark (module M00168, complete in this genome):
(1) Phosphoenolpyruvate + CO2 => Oxaloacetate. Orthophosphate + Oxaloacetate <=> H2O + Phosphoenolpyruvate + CO2 (R00345, EC 4.1.1.31). Catalysed by phosphoenolpyruvate carboxylase: ALGA_3668.
(2) Oxaloacetate => (S)-Malate. (S)-Malate + NAD+ <=> Oxaloacetate + NADH + H+ (R00342, EC 1.1.1.37). Catalysed by malate dehydrogenase: ALGA_2100.

CAM (Crassulacean acid metabolism), light (module M00169, complete in this genome):
(1) (S)-Malate <=> Pyruvate + CO2. (S)-Malate + NADP+ <=> Pyruvate + CO2 + NADPH + H+ (R00216, EC 1.1.1.40). Catalysed by malate dehydrogenase (oxaloacetate-decarboxylating)(NADP+): ALGA_0514, ALGA_3981, ALGA_4208.
(2) Pyruvate => Phosphoenolpyruvate. ATP + Pyruvate + Orthophosphate <=> AMP + Phosphoenolpyruvate + Diphosphate (R00206, EC 2.7.9.1). Catalysed by pyruvate, orthophosphate dikinase: ALGA_2540.

Reductive pentose phosphate cycle (Calvin cycle) (module M00165, partly present):
(1) CO2 + D-Ribulose 1,5-bisphosphate => 3-Phospho-D-glycerate. Reaction R00024. No gene is listed for this step.
(2) 3-Phospho-D-glycerate => 3-Phospho-D-glyceroyl phosphate. ATP + 3-Phospho-D-glycerate <=> ADP + 3-Phospho-D-glyceroyl phosphate (R01512, EC 2.7.2.3). Catalysed by phosphoglycerate kinase: ALGA_1952.
(3) 3-Phospho-D-glyceroyl phosphate => D-Glyceraldehyde 3-phosphate. D-Glyceraldehyde 3-phosphate + Orthophosphate + NAD+ <=> 3-Phospho-D-glyceroyl phosphate + NADH + H+ (R01061, EC 1.2.1.12). Catalysed by glyceraldehyde 3-phosphate dehydrogenase (phosphorylating): ALGA_2573.
(4) D-Glyceraldehyde 3-phosphate <=> Glycerone phosphate (R01015, EC 5.3.1.1). Catalysed by triosephosphate isomerase (TIM): ALGA_0144.
(5) D-Glyceraldehyde 3-phosphate + Glycerone phosphate => D-Fructose 1,6-bisphosphate. D-Fructose 1,6-bisphosphate <=> Glycerone phosphate + D-Glyceraldehyde 3-phosphate (R01068, EC 4.1.2.13). Catalysed by fructose-bisphosphate aldolase, class II: ALGA_2586.
(6) D-Fructose 1,6-bisphosphate => D-Fructose 6-phosphate. D-Fructose 1,6-bisphosphate + H2O <=> D-Fructose 6-phosphate + Orthophosphate (R00762, EC 3.1.3.11). Catalysed by fructose-1,6-bisphosphatase I: ALGA_2308; fructose-1,6-bisphosphatase III: ALGA_4179.
(7) D-Fructose 6-phosphate + D-Glyceraldehyde 3-phosphate <=> D-Erythrose 4-phosphate + D-Xylulose 5-phosphate (R01067, EC 2.2.1.1). Catalysed by transketolase: ALGA_1128.
(8) D-Erythrose 4-phosphate + Glycerone phosphate => Sedoheptulose 1,7-bisphosphate. Sedoheptulose 1,7-bisphosphate <=> Glycerone phosphate + D-Erythrose 4-phosphate (R01829, EC 4.1.2.13). Catalysed by fructose-bisphosphate aldolase, class II: ALGA_2586.
(9) From the product of step 7: D-Erythrose 4-phosphate + D-Fructose 6-phosphate => Sedoheptulose 7-phosphate + D-Glyceraldehyde 3-phosphate. Sedoheptulose 7-phosphate + D-Glyceraldehyde 3-phosphate <=> D-Erythrose 4-phosphate + D-Fructose 6-phosphate (R08575, EC 2.2.1.2). Catalysed by transaldolase: ALGA_2560.
(10) From the product of step 8: Sedoheptulose 1,7-bisphosphate => Sedoheptulose 7-phosphate. Reaction R01845. No gene is listed for this step.
(11) Sedoheptulose 7-phosphate + D-Glyceraldehyde 3-phosphate <=> D-Ribose 5-phosphate + D-Xylulose 5-phosphate (R01641, EC 2.2.1.1). Catalysed by transketolase: ALGA_1128.
(12) D-Ribose 5-phosphate <=> D-Ribulose 5-phosphate (R01056, EC 5.3.1.6). Catalysed by ribose 5-phosphate isomerase B: ALGA_1816.
(13) From the product of step 11: D-Xylulose 5-phosphate => D-Ribulose 5-phosphate. D-Ribulose 5-phosphate <=> D-Xylulose 5-phosphate (R01529, EC 5.1.3.1). Catalysed by ribulose-phosphate 3-epimerase: ALGA_2534.
(14) D-Ribulose 5-phosphate => D-Ribulose 1,5-bisphosphate. Reaction R01523. No gene is listed for this step.

Further reactions:
- Oxaloacetate => Phosphoenolpyruvate. ATP + Oxaloacetate <=> ADP + Phosphoenolpyruvate + CO2 (R00341, EC 4.1.1.49). Catalysed by phosphoenolpyruvate carboxykinase (ATP): ALGA_3229.

Modules complete in this genome:
- CAM (Crassulacean acid metabolism), dark (M00168)
- CAM (Crassulacean acid metabolism), light (M00169)
